A KEGG organism pathway
Organism: Ligilactobacillus faecis (Prokaryotes > Bacteria > Bacilli > Ligilactobacillus)
Derived from the reference map by orthology, which does not show that the pathway is active here.

[Reactions]
* 1-Acyl-sn-glycerol 3-phosphate => Phosphatidate. Phosphatidate + CoA <=> 1-Acyl-sn-glycerol 3-phosphate + Acyl-CoA (R02241, EC 2.3.1.51). Catalysed by 1-acyl-sn-glycerol-3-phosphate acyltransferase: QFX10_08445.
* Glycerol => sn-Glycerol 3-phosphate. ATP + Glycerol <=> ADP + sn-Glycerol 3-phosphate (R00847, EC 2.7.1.30). Catalysed by glycerol kinase: glpK (QFX10_06030).
* Acyl phosphate + sn-Glycerol 3-phosphate => 1-Acyl-sn-glycerol 3-phosphate. Acyl phosphate + sn-Glycerol 3-phosphate <=> 1-Acyl-sn-glycerol 3-phosphate + Orthophosphate (R12241, EC 2.3.1.275). Catalysed by acyl phosphate:glycerol-3-phosphate acyltransferase: plsY (QFX10_08980).
* 1,2-Diacyl-sn-glycerol => Phosphatidate. ATP + 1,2-Diacyl-sn-glycerol <=> ADP + Phosphatidate (R02240, EC 2.7.1.107). Catalysed by diacylglycerol kinase (ATP): QFX10_06920.
* Diglucosyldiacylglycerol => Glycerophosphoglycoglycerolipid. Phosphatidylglycerol + Diglucosyldiacylglycerol <=> 1,2-Diacyl-sn-glycerol + Glycerophosphoglycoglycerolipid (R05081, EC 2.7.8.20). Catalysed by lipoteichoic acid synthase: QFX10_00830, QFX10_01115.
* Digalactosyl-diacylglycerol => 1,2-Diacyl-3-beta-D-galactosyl-sn-glycerol. Digalactosyl-diacylglycerol + H2O <=> 1,2-Diacyl-3-beta-D-galactosyl-sn-glycerol + D-Galactose (R04470, EC 3.2.1.22). Catalysed by alpha-galactosidase: QFX10_00380.
* 1,2-Diacyl-sn-glycerol => 1,2-Diacyl-3-alpha-D-glucosyl-sn-glycerol. UDP-glucose + 1,2-Diacyl-sn-glycerol <=> UDP + 1,2-Diacyl-3-alpha-D-glucosyl-sn-glycerol (R10850, EC 2.4.1.337). Catalysed by 1,2-diacylglycerol 3-alpha-glucosyltransferase: QFX10_01135.
* alpha-Kojibiosyldiacylglycerol => Glycerophosphoglycoglycerolipid. Phosphatidylglycerol + alpha-Kojibiosyldiacylglycerol <=> 1,2-Diacyl-sn-glycerol + Glycerophosphoglycoglycerolipid (R10849, EC 2.7.8.20). Catalysed by lipoteichoic acid synthase: QFX10_00830, QFX10_01115.
* Glycerone => Glycerone phosphate. Phosphoenolpyruvate + Glycerone <=> Pyruvate + Glycerone phosphate (R01012, EC 2.7.1.121). Catalysed by phosphoenolpyruvate---glycerone phosphotransferase subunit DhaK: dhaK (QFX10_06055); phosphoenolpyruvate---glycerone phosphotransferase subunit DhaL: dhaL (QFX10_06050); phosphoenolpyruvate---glycerone phosphotransferase subunit DhaM: dhaM (QFX10_06045).
* Acyl-[acyl-carrier protein] => Acyl phosphate. Acyl-[acyl-carrier protein] + Orthophosphate <=> Acyl phosphate + Acyl-carrier protein (R12240, EC 2.3.1.274). Catalysed by phosphate acyltransferase: plsX (QFX10_09290).

Name of this pathway: Glycerolipid metabolism - Ligilactobacillus faecis
KEGG pathway lfd00561
Class: Metabolism > Lipid metabolism
